MapMan bin: Protein biosynthesis > aminoacyl-tRNA synthetase activities > glutamyl-tRNA-dependent amidotransferase complex > component GatB
Species: Spirodela polyrhiza
Database: MapMan bin assignment (MapMan store resource 545)
Identifier: 17.2.8.2
Parent bin: Protein biosynthesis > aminoacyl-tRNA synthetase activities > glutamyl-tRNA-dependent amidotransferase complex

Genes assigned to this bin (1):
- spipo17g0045800
